Glycerol degradation via glycerol kinase pathway in Leucobacter aridicollis

Class: Polyol metabolism. Proteins placed by automatic annotation (unreviewed entries).

Sub-pathway: sn-glycerol 3-phosphate from glycerol
Step 1 of 1: glycerol kinase (EC 2.7.1.30). Genes: glpK (BJ960_001950, A0A852R386)
  glycerol + ATP = sn-glycerol 3-phosphate + ADP + H(+) [RHEA:21644]
